ent-kaurene biosynthesis I

Organism: Zea mays CML69
Source: MaizeGDB_E2P2_CML69 E2P2 pathway table (computationally predicted pathway/genome database)

Identifier: PWY-5032
Pathway class: Gibberellin and Gibberellin Precursor Biosynthesis
Part of: kauralexin biosynthesis
Linked pathways: ent-kaurene -> gibberellin A12 biosynthesis
Evidence in the reference record: experimental

Summary (from the reference record of this pathway):
General information: The biosynthesis of ent-kaurene represents the first committed step in the biosynthesis of gibberellins in the terpenoid biosynthesis. As diterpenoids, gibberellins are synthesized from the geranylgeranyl diphosphate (GGPP), which is also an essential precursor in the biosynthesis of several isoprenoids necessary for plant growth and development such as carotenoids, prenyl quinines, chlorophylls and formation of geranygeranylated proteins. GGPP synthase catalyzes the condensation of IPP (originating, in plants, from the plastidic methylerythritol phosphate pathway I) with an allylic prenyl diphosphate FPP to give GGPP. Cyclization of the linear GGPP to the tetracyclic ent-kaurene occurs in two steps; first GGPP is converted to the bicyclic compound ent-copalyl diphosphate by an enzyme called copalyl diphosphate synthase (CPS) which is then converted to ent-kaurene by an ent-kaurene synthase (KS). In Arabidopsis, these enzymes have been shown to be localized in plastids. In the fungi Gibberella fujikuroi and Phaeosphaeria spp. CPS and KS activities reside in the same protein, albeit in separate catalytic sites [PMID 9268298, 10644675, 10803977]. In plants, however, both activities are carried by two separate enzymes. In Arabidopsis CPS transcripts are present in much lower quantities than those of KS transcripts, indicating that CPS may act as a bottle-neck regulator functioning as a branch point in terpenoid biosynthesis, and committing to the synthesis of ent-kaurenoids and GAs.

Reactions in order:
1. geranylgeranyl diphosphate => (-)-ent-copalyl diphosphate (EC 5.5.1.13; 5.5.1.13-RXN)
   enzyme: ent-copalyl diphosphate synthase, encoded by Zm00020ab021250, Zm00020ab048660, Zm00020ab168550, Zm00020ab168610, Zm00020ab168650, Zm00020ab168720, Zm00020ab421830
2. (-)-ent-copalyl diphosphate => diphosphate + ent-kaurene (EC 4.2.3.19; 4.2.3.19-RXN)
   enzyme: ent-kaurene synthase, encoded by Zm00020ab061980, Zm00020ab071690, Zm00020ab177930, Zm00020ab421840

Genes (11): Zm00020ab021250, Zm00020ab048660, Zm00020ab168550, Zm00020ab168610, Zm00020ab168650, Zm00020ab168720, Zm00020ab421830, Zm00020ab061980, Zm00020ab071690, Zm00020ab177930, Zm00020ab421840
